Pathway: Protein export - Candidatus Electrothrix sp. GW3-4
KEGG pathway elgw03060
Organism: Candidatus Electrothrix sp. GW3-4 (Prokaryotes > Bacteria > Thermodesulfobacteriota > Electrothrix)
The steps and any description are KEGG's general ones. This genome's genes are matched to them by orthology.
Only part of this genome's gene assignments is listed here.
Class: Genetic Information Processing > Folding, sorting and degradation

The protein export is the active transport of proteins from the cytoplasm to the exterior of the cell, or to the periplasmic compartment in Gram-negative bacteria. The sec dependent pathway is the general protein export system that transports newly synthesized proteins into or across the cell membrane. The translocation channel is formed from a conserved trimeric membrane protein complex, called the Sec61/SecY complex. The twin-arginine translocation (Tat) pathway is another protein transport system that transports folded proteins in bacteria, archaea, and chloroplasts. Many Tat systems comprise three functionally different membrane proteins, TatA, TatB, and TatC, but TatA and TatE seem to have overlapping functions, with TatA having by far the more important role.

## Genes
  secA (WGN25_02880): preprotein translocase subunit SecA [K03070; EC 7.4.2.8]
  secB (WGN25_15810): preprotein translocase subunit SecB [K03071]
  secE (WGN25_02315): preprotein translocase subunit SecE [K03073]
  secG (WGN25_15600): preprotein translocase subunit SecG [K03075]
  secY (WGN25_02480): preprotein translocase subunit SecY [K03076]
  lepB (WGN25_15850): signal peptidase I [K03100; EC 3.4.21.89]
  lspA (WGN25_00525): signal peptidase II [K03101; EC 3.4.23.36]
  ffh (WGN25_13595): signal recognition particle subunit SRP54 [K03106; EC 3.6.5.4]
  ftsY (WGN25_12865): fused signal recognition particle receptor [K03110]
  tatA (WGN25_09705): sec-independent protein translocase protein TatA [K03116]
  tatA (WGN25_09710): sec-independent protein translocase protein TatA [K03116]
  tatB (WGN25_09725): sec-independent protein translocase protein TatA [K03116]
  yajC (WGN25_20585): preprotein translocase subunit YajC [K03210]
  yidC (WGN25_11990): YidC/Oxa1 family membrane protein insertase [K03217]
  secD (WGN25_16845): SecD/SecF fusion protein [K12257]
